Protein lipoylation via exogenous pathway in Naja naja

Class: Protein modification. Proteins placed by automatic annotation (unreviewed entries).

Sub-pathway: protein N(6)-(lipoyl)lysine from lipoate
Step 2 of 2: lipoyl amidotransferase (EC 2.3.1.200). Genes: LIPT1 (A0A8C6Y947)
  N(6)-[(R)-lipoyl]-L-lysyl-[glycine-cleavage complex H protein] + L-lysyl-[lipoyl-carrier protein] = L-lysyl-[glycine-cleavage complex H protein] + N(6)-[(R)-lipoyl]-L-lysyl-[lipoyl-carrier protein] [RHEA:16413]
  (R)-lipoyl-5'-AMP + L-lysyl-[lipoyl-carrier protein] = N(6)-[(R)-lipoyl]-L-lysyl-[lipoyl-carrier protein] + AMP + 2 H(+) [RHEA:20473]
